Fatty acids biosynthesis in Luteimicrobium xylanilyticum HY-24

Genome GCF_009429125.1 (Actinomycetota); 10 of 15 orthologous groups present.

- FabD, Malonyl CoA-acyl carrier protein transacylase (COG0331; EC 2.3.1.39): KDY119_RS10685 (WP_036949729.1, 317 aa)
- FabH, 3-oxoacyl-[acyl-carrier-protein] synthase III (COG0332; EC 2.3.1.41;EC 2.3.1.180): KDY119_RS11235 (WP_153022319.1, 340 aa), KDY119_RS14830 (WP_036947345.1, 343 aa)
- FabG, 3-oxoacyl-[acyl-carrier-protein] reductase (COG1028; EC 1.1.1.100): KDY119_RS00225 (WP_227994447.1, 237 aa), KDY119_RS00850 (WP_036954257.1, 275 aa), KDY119_RS01195 (WP_036954351.1, 251 aa), KDY119_RS01875 (WP_051136922.1, 503 aa), KDY119_RS03095 (WP_153021921.1, 261 aa), KDY119_RS03355 (WP_153021931.1, 687 aa), KDY119_RS05755 (WP_036951921.1, 254 aa), KDY119_RS05800 (WP_036951903.1, 284 aa), KDY119_RS06020 (WP_083890935.1, 287 aa), KDY119_RS07960 (WP_036950461.1, 244 aa), KDY119_RS08095 (WP_036950430.1, 268 aa), KDY119_RS08120 (WP_036950425.1, 286 aa), KDY119_RS09870 (WP_036949985.1, 241 aa), KDY119_RS09890 (WP_227994284.1, 327 aa), KDY119_RS10175 (WP_036949896.1, 226 aa), KDY119_RS12120 (WP_036946404.1, 260 aa), KDY119_RS13000 (WP_083890588.1, 235 aa), KDY119_RS15925 (WP_036947509.1, 465 aa), KDY119_RS16490 (WP_036947573.1, 254 aa), KDY119_RS16940 (WP_036947684.1, 247 aa), KDY119_RS17585 (WP_036947872.1, 254 aa), KDY119_RS17645 (WP_036947896.1, 254 aa), KDY119_RS18390 (WP_036955426.1, 263 aa)
- FabI, Enoyl-[acyl-carrier-protein] reductase (COG0623; EC 1.3.1.9): KDY119_RS07965 (WP_036950458.1, 258 aa)
- FabB, 3-oxoacyl-[acyl-carrier-protein] synthase (COG0304; EC 2.3.1.41): KDY119_RS10695 (WP_036949724.1, 414 aa)
- PaaJ, Acetyl-CoA acetyltransferase (COG0183; EC 2.3.1.9): KDY119_RS00855 (WP_036954258.1, 392 aa), KDY119_RS09675 (WP_036950020.1, 412 aa), KDY119_RS15920 (WP_153022531.1, 452 aa)
- FadB, 3-hydroxyacyl-CoA dehydrogenase (COG1250; EC 1.1.1.35): KDY119_RS09680 (WP_036950018.1, 715 aa)
- CaiD, Enoyl-CoA hydratase/carnithine racemase (COG1024; EC 4.2.1.17;EC 4.2.1.149): KDY119_RS09340 (WP_153022237.1, 267 aa), KDY119_RS09680 (WP_036950018.1, 715 aa)
- CaiA, Acyl-CoA dehydrogenase (COG1960; EC 1.3.99.-): KDY119_RS00880 (WP_036954263.1, 387 aa), KDY119_RS06015 (WP_083890936.1, 392 aa), KDY119_RS13915 (WP_036947044.1, 386 aa), KDY119_RS15910 (WP_153022530.1, 708 aa), KDY119_RS16095 (WP_036947526.1, 410 aa), KDY119_RS16325 (WP_036947553.1, 580 aa)
- AcpP, Acyl carrier protein (COG0236): KDY119_RS10690 (WP_036949727.1, 82 aa)
Not found in this genome: AccA (COG0825), AccB (COG0511), AccC (COG0439), AccD (COG0777), FabA (COG0764)
